A KEGG organism pathway
Organism: Thiorhodovibrio litoralis (Prokaryotes > Bacteria > other Gammaproteobacteria > Thiorhodovibrio)
Derived from the reference map by orthology, which does not show that the pathway is active here.

Reactions:
* 3-Hydroxyanthranilate => Cinnavalininate. 2 3-Hydroxyanthranilate + 4 Oxygen <=> Cinnavalininate + 2 Superoxide + 2 Hydrogen peroxide + 2 H+ (R02670, EC 1.11.1.21). Catalysed by catalase-peroxidase: katG_1 (Thiosp_03123), katG_3 (Thiosp_03162).
* 2-Oxoadipate => Glutaryl-CoA. 2-Oxoadipate + CoA + NAD+ <=> Glutaryl-CoA + CO2 + NADH + H+ (R01933, EC 1.2.1.-). Catalysed by dihydrolipoyl dehydrogenase: lpdA (Thiosp_01018); 2-oxoglutarate dehydrogenase E2 component (dihydrolipoamide succinyltransferase): sucB (Thiosp_02850).

This pathway is Tryptophan metabolism - Thiorhodovibrio litoralis.
KEGG pathway tlr00380
Class: Metabolism > Amino acid metabolism
